Streptococcus agalactiae S13

Carbohydrate-active enzymes of this genome, by CAZy family (locus or protein name [GenBank protein]).
Taxonomy ID: 1311
Lineage: cellular organisms; Bacteria; Bacillati; Bacillota; Bacilli; Lactobacillales; Streptococcaceae; Streptococcus
Glycoside Hydrolases (GH) in 15 proteins; GlycosylTransferases (GT) in 28 proteins; Polysaccharide Lyases (PL) in 2 proteins; Carbohydrate Esterases (CE) in 2 proteins; Carbohydrate-Binding Modules (CBM) in 6 proteins

GH1 (2): BTH44_05110 (fragment) [APO41788.1]; BTH44_03750 [APO41556.1]
GH2 (1): BTH44_03310 (fragment) [APO41483.1]
GH13 (1): BTH44_08520 [APO42385.1]
GH23 (1): BTH44_04955 [APO41761.1]
GH25 (1): BTH44_03575 [APO41526.1]
GH32 (1): BTH44_07655 [APO42231.1]
GH36 (1): BTH44_02460 [APO41340.1]
GH73 (2): BTH44_00605 [APO41053.1]; BTH44_08460 [APO42376.1]
GH77 (1): BTH44_06490 [APO42024.1]
GH88 (1): BTH44_08405 [APO42368.1]
GHnc (1): BTH44_09365 [APO42527.1]
GT1 (2): BTH44_05505 (fragment) [APO41855.1]; BTH44_05510 (fragment) [APO41856.1]
GT2 (10): BTH44_06985 [APO42109.1]; BTH44_06405 [APO42010.1]; BTH44_06670 [APO42052.1]; BTH44_05490 [APO41852.1]; BTH44_06410 [APO42011.1]; BTH44_06375 [APO42005.1]; BTH44_06370 [APO42004.1]; BTH44_02285 [APO41311.1]; BTH44_05495 [APO41853.1]; BTH44_06355 [APO42001.1]
GT4 (5): BTH44_06415 [APO42012.1]; BTH44_03340 [APO41487.1]; BTH44_06555 [APO42034.1]; BTH44_06350 [APO42000.1]; BTH44_03345 [APO41488.1]
GT8 (2): BTH44_06550 [APO42033.1]; BTH44_03855 [APO41576.1]
GT28 (1): BTH44_02695 [APO41374.1]
GT35 (1): BTH44_06485 [APO42023.1]
GT51 (3): BTH44_01635 [APO41210.1]; BTH44_09030 [APO42466.1]; BTH44_00975 [APO41116.1]
GT100 (1): BTH44_05485 [APO41851.1]
GT113 (1): BTH44_06580 [APO42037.1]
GT119 (2): BTH44_03600 [APO41530.1]; BTH44_03025 [APO41435.1]
PL12 (1): BTH44_08385 [APO42364.1]
CE4 (1): BTH44_03915 [APO41585.1]
CE9 (1): BTH44_01470 [APO41181.1]
CBM41+CBM48+GH13 (1): BTH44_04075 [APO41612.1]
CBM48+GH13 (1): BTH44_04080 (fragment) [APO41613.1]
CBM50 (2): BTH44_00215 [APO40996.1]; BTH44_09370 [APO42528.1]
CBM70+PL8 (1): BTH44_05635 [APO41878.1]